EMBL GEMs Streptomyces ossamyceticus NRRL B 3822: Fatty acid activation
Organism: Streptomyces ossamyceticus NRRL B 3822
6 reactions and 8 genes.
The model file names no subsystems; reactions are grouped by the subsystem or pathway that their identifiers have in BiGG, VMH, KEGG or MetaCyc, so a group may be only a fragment of its pathway.

1. Fatty acid  CoA ligase  hexadecanoate (FACOAL160), EC 6.2.1.3
   ATP + CoA + Hexadecanoate (n-C16:0) → AMP + Palmitoyl-CoA (n-C16:0CoA) + Diphosphate  (cytosol)
   Genes: WP_055511678.1 or WP_055514363.1 or WP_055515008.1 or WP_055515188.1 or WP_055518503.1 or WP_055520100.1 or WP_055521641.1 or WP_079058577.1

2. Fatty acid  CoA ligase  hexadecenoate (FACOAL161)
   ATP + CoA + Hexadecenoate (n-C16:1) → AMP + Hexadecenoyl-CoA (n-C16:1CoA) + Diphosphate  (cytosol)
   Genes: WP_055515008.1 or WP_055518503.1 or WP_055521641.1 or WP_079058577.1

3. Fatty acid  CoA ligase  octadecanoate (FACOAL180), EC 6.2.1.3
   ATP + CoA + Octadecanoate (n-C18:0) → AMP + Diphosphate + Stearoyl-CoA (n-C18:0CoA)  (cytosol)
   Genes: WP_055518503.1

4. Fatty acid  CoA ligase  octadecenoate (FACOAL181)
   ATP + CoA + Octadecenoate (n-C18:1) → AMP + Octadecenoyl-CoA (n-C18:1CoA) + Diphosphate  (cytosol)
   Genes: WP_055515008.1 or WP_055518503.1 or WP_055521641.1 or WP_079058577.1

5. Fatty-acid--CoA ligase (FACOAL200)
   ATP + CoA + Arachidic acid → AMP + Diphosphate + Arachidyl coenzyme A  (cytosol)
   Genes: WP_055518503.1

6. Fatty-acid--CoA ligase (octanoate) (FACOAL80), EC 6.2.1.3
   ATP + CoA + Octanoate (n-C8:0) → AMP + Octanoyl-CoA (n-C8:0CoA) + Diphosphate  (cytosol)
   Genes: WP_055518503.1